Glutathione biosynthesis in Siccibacter turicensis

Class: Sulfur metabolism. Proteins placed by automatic annotation (unreviewed entries).

Sub-pathway: glutathione from L-cysteine and L-glutamate
Step 1 of 2: glutamate--cysteine ligase (EC 6.3.2.2). Genes: gshA (C7G83_04250, A0A2P8VLY6)
  L-cysteine + L-glutamate + ATP = gamma-L-glutamyl-L-cysteine + ADP + phosphate + H(+) [RHEA:13285]
Step 2 of 2: glutathione synthase (EC 6.3.2.3). Genes: gshB (C7G83_05390, A0A2P8VN05)
  gamma-L-glutamyl-L-cysteine + glycine + ATP = glutathione + ADP + phosphate + H(+) [RHEA:13557]
